7,8-dihydroneopterin triphosphate biosynthesis in Crocosphaera watsonii WH 8501

Class: Cofactor biosynthesis. Proteins placed by automatic annotation (unreviewed entries).

Sub-pathway: 7,8-dihydroneopterin triphosphate from GTP
Step 1 of 1: GTP cyclohydrolase I (EC 3.5.4.16). Genes: folE (CwatDRAFT_1406, Q4BWY2), folE (CwatDRAFT_4252, Q4C4T8), folE (CwatDRAFT_5117, Q4C6P8)
  GTP + H2O = 7,8-dihydroneopterin 3'-triphosphate + formate + H(+) [RHEA:17473]
